Organism: Manihot esculenta
Source: MapMan bin assignment (MapMan store resource 540)

Genes assigned to this bin (2):
- LOC110614050 (60S ribosomal protein L10a-2)
- LOC110625444 (60S ribosomal protein L10a-2)

MapMan bin: Protein biosynthesis > ribosome biogenesis > large ribosomal subunit (LSU) > LSU proteome > component uL1
Identifier: 17.1.2.1.1
Parent bin: Protein biosynthesis > ribosome biogenesis > large ribosomal subunit (LSU) > LSU proteome
